Glycerophospholipid metabolism in Leeia aquatica

Class: Membrane lipid metabolism. Proteins placed by automatic annotation (unreviewed entries).

Member: glycerol-3-phosphate dehydrogenase [NAD(P)(+)] (EC 1.1.1.94); glycerol-3-phosphate dehydrogenase (NAD(+)) (EC 1.1.1.8). Genes: gpsA (HF682_07420, A0A847S7Z2)
  sn-glycerol 3-phosphate + NAD(+) = dihydroxyacetone phosphate + NADH + H(+) [RHEA:11092]
  sn-glycerol 3-phosphate + NADP(+) = dihydroxyacetone phosphate + NADPH + H(+) [RHEA:11096]
